Lipid metabolism > glycerolipid biosynthesis > phosphatidylcholine > CTP:phosphorylcholine cytidylyltransferase
Digitaria exilis, MapMan bin assignment (PLAZA 5.0)

Identifier: 5.2.5.3
Parent bin: Lipid metabolism > glycerolipid biosynthesis > phosphatidylcholine

Genes assigned to this bin (6):
Dexi6B01G0004610, Dexi6A01G0004970, Dexi9B01G0026650, Dexi9A01G0027730, Dexi1B01G0005570, Dexi1A01G0005870
